Pathway: Carotenoid biosynthesis - Asparagus officinalis (garden asparagus)
KEGG pathway aof00906
Organism: Asparagus officinalis (garden asparagus) (Eukaryotes > Plants > Monocots > Asparagus family)
Derived from the reference map by orthology, which does not show that the pathway is active here.
Only part of this genome's gene assignments is listed here.
Class: Metabolism > Metabolism of terpenoids and polyketides

Lycopene biosynthesis, geranylgeranyl-PP => lycopene (module M00097, complete in this genome)
Step 1: Geranylgeranyl diphosphate => Prephytoene diphosphate. 2 Geranylgeranyl diphosphate <=> Diphosphate + Prephytoene diphosphate (R02065, EC 2.5.1.32). Catalysed by 15-cis-phytoene synthase: 109831381, 109833102, 109836605, 109850733.
Step 2: Prephytoene diphosphate => 15-cis-Phytoene. Prephytoene diphosphate <=> Diphosphate + 15-cis-Phytoene (R04218, EC 2.5.1.32). Catalysed by 15-cis-phytoene synthase: 109831381, 109833102, 109836605, 109850733.
Step 3: 15-cis-Phytoene => 15,9'-dicis-Phytofluene. 15-cis-Phytoene + Plastoquinone <=> 15,9'-dicis-Phytofluene + Plastoquinol (R09653, EC 1.3.5.5). Catalysed by 15-cis-phytoene desaturase: 109848301.
Step 4: 15,9'-dicis-Phytofluene => 9,15,9'-tricis-zeta-Carotene. 15,9'-dicis-Phytofluene + Plastoquinone <=> 9,15,9'-tricis-zeta-Carotene + Plastoquinol (R09654, EC 1.3.5.5). Catalysed by 15-cis-phytoene desaturase: 109848301.
Step 5: 9,15,9'-tricis-zeta-Carotene <=> 9,9'-dicis-zeta-Carotene (R09655, EC 5.2.1.12). Catalysed by zeta-carotene isomerase: 109823824.
Step 6: 9,9'-dicis-zeta-Carotene => 7,9,9'-tricis-Neurosporene. 9,9'-dicis-zeta-Carotene + Quinone <=> 7,9,9'-tricis-Neurosporene + Hydroquinone (R09656, EC 1.3.5.6). Catalysed by zeta-carotene desaturase: 109833809.
Step 7: 7,9,9'-tricis-Neurosporene => 7,9,7',9'-tetracis-Lycopene. 7,9,9'-tricis-Neurosporene + Quinone <=> 7,9,7',9'-tetracis-Lycopene + Hydroquinone (R09658, EC 1.3.5.6). Catalysed by zeta-carotene desaturase: 109833809.
Step 8: 7,9,7',9'-tetracis-Lycopene <=> Lycopene (R07512, EC 5.2.1.13). Catalysed by prolycopene isomerase: 109843839.
Step 9: From the product of step 2: 15-cis-Phytoene => all-trans-Phytofluene. Reaction R09692.
Step 10: all-trans-Phytofluene => all-trans-zeta-Carotene. all-trans-Phytofluene + Acceptor <=> all-trans-zeta-Carotene + Reduced acceptor (R04787, EC 1.3.5.5). Catalysed by 15-cis-phytoene desaturase: 109848301.
Step 11: all-trans-zeta-Carotene => all-trans-Neurosporene. all-trans-zeta-Carotene + Reduced acceptor + Oxygen <=> all-trans-Neurosporene + 2 H2O + Acceptor (R04798, EC 1.3.5.6). Catalysed by zeta-carotene desaturase: 109833809.
Step 12: all-trans-Neurosporene => Lycopene. all-trans-Neurosporene + Reduced acceptor + Oxygen <=> Lycopene + Acceptor + 2 H2O (R04800, EC 1.3.5.6). Catalysed by zeta-carotene desaturase: 109833809.

Abscisic acid biosynthesis, plants, 9'-cis-neoxanthin/9-cis-violaxanthin => abscisic acid (module M00372, complete in this genome)
Step 1: 9'-cis-Neoxanthin => Xanthoxin. 9'-cis-Neoxanthin + Oxygen <=> Xanthoxin + C25-Allenic-apo-aldehyde (R06952, EC 1.13.11.51). Catalysed by 9-cis-epoxycarotenoid dioxygenase: 109826914, 109837791.
Step 2: New starting compound: 9-cis-Violaxanthin => Xanthoxin. 9-cis-Violaxanthin + Oxygen <=> Xanthoxin + C25-Epoxy-apo-aldehyde (R06953, EC 1.13.11.51). Catalysed by 9-cis-epoxycarotenoid dioxygenase: 109826914, 109837791.
Step 3: Xanthoxin => Abscisic aldehyde. Xanthoxin + NAD+ <=> Abscisic aldehyde + NADH + H+ (R06954, EC 1.1.1.288). Catalysed by xanthoxin dehydrogenase: 109848475.
Step 4: Abscisic aldehyde => Abscisate. Abscisic aldehyde + H2O + Oxygen <=> Abscisate + Hydrogen peroxide (R06957, EC 1.2.3.14). Catalysed by abscisic-aldehyde oxidase: 109832918.

Lutein biosynthesis, plants, lycopene => lutein (module M01040, complete in this genome)
Step 1: Lycopene <=> delta-Carotene (R06963, EC 5.5.1.18). Catalysed by lycopene epsilon-cyclase: 109835611.
Step 2: delta-Carotene <=> alpha-Carotene (R06962, EC 5.5.1.19). Catalysed by lycopene beta-cyclase: 109824674.
Step 3: alpha-Carotene => Zeinoxanthin. alpha-Carotene + 2 Reduced ferredoxin + H+ + Oxygen <=> Zeinoxanthin + 2 Oxidized ferredoxin + H2O (R07530, EC 1.14.15.24, 1.14.-.-). Catalysed by beta-carotene 3-hydroxylase: 109837875; beta-ring hydroxylase: 109850612.
Step 4: Zeinoxanthin => Lutein. Zeinoxanthin + [Reduced NADPH---hemoprotein reductase] + Oxygen <=> Lutein + [Oxidized NADPH---hemoprotein reductase] + H2O (R07531, EC 1.14.14.158). Catalysed by carotenoid epsilon hydroxylase: 109825600.

Xanthophyll cycle (module M01046, complete in this genome)
Step 1: Violaxanthin => Antheraxanthin. Violaxanthin + Ascorbate <=> Antheraxanthin + Dehydroascorbate + H2O (R07178, EC 1.23.5.1). Catalysed by violaxanthin de-epoxidase: 109823913.
Step 2: Antheraxanthin => Zeaxanthin. Antheraxanthin + Ascorbate <=> Zeaxanthin + Dehydroascorbate + H2O (R07179, EC 1.23.5.1). Catalysed by violaxanthin de-epoxidase: 109823913.
Step 3: Zeaxanthin => Antheraxanthin. Zeaxanthin + 2 Reduced ferredoxin + 2 H+ + Oxygen <=> Antheraxanthin + 2 Oxidized ferredoxin + H2O (R06946, EC 1.14.15.21). Catalysed by zeaxanthin epoxidase: 109844541.
Step 4: Antheraxanthin => Violaxanthin. Antheraxanthin + 2 Reduced ferredoxin + 2 H+ + Oxygen <=> Violaxanthin + 2 Oxidized ferredoxin + H2O (R06947, EC 1.14.15.21). Catalysed by zeaxanthin epoxidase: 109844541.

Zeaxanthin biosynthesis, lycopene => beta-carotene => zeaxanthin (module M01045, complete in this genome)
Step 1: Lycopene <=> gamma-Carotene (R05341, EC 5.5.1.19). Catalysed by lycopene beta-cyclase: 109824674.
Step 2: gamma-Carotene <=> beta-Carotene (R03824, EC 5.5.1.19). Catalysed by lycopene beta-cyclase: 109824674.
Step 3: beta-Carotene => beta-Cryptoxanthin. beta-Carotene + 2 Reduced ferredoxin + H+ + Oxygen <=> beta-Cryptoxanthin + 2 Oxidized ferredoxin + H2O (R07558, EC 1.14.15.24, 1.14.-.-). Catalysed by beta-carotene 3-hydroxylase: 109837875; beta-ring hydroxylase: 109850612.
Step 4: beta-Cryptoxanthin => Zeaxanthin. beta-Cryptoxanthin + 2 Reduced ferredoxin + H+ + Oxygen <=> Zeaxanthin + 2 Oxidized ferredoxin + H2O (R07559, EC 1.14.15.24, 1.14.-.-). Catalysed by beta-carotene 3-hydroxylase: 109837875; beta-ring hydroxylase: 109850612.

Further reactions
* Canthaxanthin => Phoenicoxanthin. Canthaxanthin + 2 Reduced ferredoxin + H+ + Oxygen <=> Phoenicoxanthin + 2 Oxidized ferredoxin + H2O (R07568, EC 1.14.15.24). Catalysed by beta-carotene 3-hydroxylase: 109837875.
* Phoenicoxanthin => Astaxanthin. Phoenicoxanthin + 2 Reduced ferredoxin + H+ + Oxygen <=> Astaxanthin + 2 Oxidized ferredoxin + H2O (R07572, EC 1.14.15.24). Catalysed by beta-carotene 3-hydroxylase: 109837875.
* Prephytoene diphosphate => 15-cis-Phytoene. Prephytoene diphosphate <=> all-trans-Phytoene + Diphosphate (R07270, EC 2.5.1.32). Catalysed by 15-cis-phytoene synthase: 109831381, 109833102, 109836605, 109850733.
* 15-cis-Phytoene => all-trans-Phytofluene. all-trans-Phytoene + Acceptor <=> all-trans-Phytofluene + Reduced acceptor (R04786, EC 1.3.5.5). Catalysed by 15-cis-phytoene desaturase: 109848301.
* all-trans-Neurosporene <=> beta-Zeacarotene (R04801, EC 5.5.1.19). Catalysed by lycopene beta-cyclase: 109824674.
* beta-Zeacarotene <=> 7,8-Dihydro-beta-carotene (R07856, EC 5.5.1.19). Catalysed by lycopene beta-cyclase: 109824674.
* Abscisate => 8'-Hydroxyabscisate. Abscisate + [Reduced NADPH---hemoprotein reductase] + Oxygen <=> 8'-Hydroxyabscisate + [Oxidized NADPH---hemoprotein reductase] + H2O (R07202, EC 1.14.14.137). Catalysed by (+)-abscisic acid 8'-hydroxylase: 109822751, 109825502, 109837794, 109845256.
* delta-Carotene <=> epsilon-Carotene (R07840, EC 5.5.1.18). Catalysed by lycopene epsilon-cyclase: 109835611.
* alpha-Carotene => alpha-Cryptoxanthin. alpha-Carotene + [Reduced NADPH---hemoprotein reductase] + Oxygen <=> alpha-Cryptoxanthin + [Oxidized NADPH---hemoprotein reductase] + H2O (R07850, EC 1.14.14.158). Catalysed by carotenoid epsilon hydroxylase: 109825600.
* alpha-Cryptoxanthin => Lutein. alpha-Cryptoxanthin + 2 Reduced ferredoxin + H+ + Oxygen <=> Lutein + 2 Oxidized ferredoxin + H2O (R07851, EC 1.14.15.24). Catalysed by beta-carotene 3-hydroxylase: 109837875.
* beta-Carotene <=> 9-cis-beta-Carotene (R10282, EC 5.2.1.14). Catalysed by beta-carotene isomerase: 109820361.
* 9-cis-beta-Carotene => 9-cis-10'-Apo-beta-carotenal. 9-cis-beta-Carotene + Oxygen <=> 9-cis-10'-Apo-beta-carotenal + beta-Ionone (R10557, EC 1.13.11.68). Catalysed by 9-cis-beta-carotene 9',10'-cleaving dioxygenase: 109839363.
* 9-cis-10'-Apo-beta-carotenal => Carlactone. 9-cis-10'-Apo-beta-carotenal + 2 Oxygen <=> Carlactone + (2E,4E,6E)-7-Hydroxy-4-methylhepta-2,4,6-trienal (R10558, EC 1.13.11.69). Catalysed by carlactone synthase / all-trans-10'-apo-beta-carotenal 13,14-cleaving dioxygenase: 109842452.
* (11R)-Carlactonoic acid => (11R)-Methyl carlactonoate. (11R)-Carlactonoic acid + S-Adenosyl-L-methionine <=> (11R)-Methyl carlactonoate + S-Adenosyl-L-homocysteine (R13561, EC 2.1.1.-). Catalysed by carlactonoate methyltransferase: 109847746.
* Echinenone => 3'-Hydroxyechinenone. Echinenone + 2 Reduced ferredoxin + H+ + Oxygen <=> 3'-Hydroxyechinenone + 2 Oxidized ferredoxin + H2O (R07561, EC 1.14.15.24). Catalysed by beta-carotene 3-hydroxylase: 109837875.
* 3'-Hydroxyechinenone => Adonixanthin. 3'-Hydroxyechinenone + 2 Reduced ferredoxin + H+ + Oxygen <=> Adonixanthin + 2 Oxidized ferredoxin + H2O (R07569, EC 1.14.15.24). Catalysed by beta-carotene 3-hydroxylase: 109837875.
* Echinenone => 3-Hydroxyechinenone. Echinenone + 2 Reduced ferredoxin + H+ + Oxygen <=> 3-Hydroxyechinenone + 2 Oxidized ferredoxin + H2O (R07562, EC 1.14.15.24). Catalysed by beta-carotene 3-hydroxylase: 109837875.
* 3-Hydroxyechinenone => Adonixanthin. 3-Hydroxyechinenone + 2 Reduced ferredoxin + H+ + Oxygen <=> Adonixanthin + 2 Oxidized ferredoxin + H2O (R07570, EC 1.14.15.24). Catalysed by beta-carotene 3-hydroxylase: 109837875.
* Violaxanthin <=> Capsorubin (R07320, EC 5.3.99.8). Catalysed by capsanthin/capsorubin synthase: 109830421.
* Antheraxanthin <=> Capsanthin (R07321, EC 5.3.99.8). Catalysed by capsanthin/capsorubin synthase: 109830421.

Modules complete in this genome
* Abscisic acid biosynthesis, plants, 9'-cis-neoxanthin/9-cis-violaxanthin => abscisic acid (M00372)
* Lycopene biosynthesis, geranylgeranyl-PP => lycopene (M00097)
* Lutein biosynthesis, plants, lycopene => lutein (M01040)
* Xanthophyll cycle (M01046)
* Zeaxanthin biosynthesis, lycopene => beta-carotene => zeaxanthin (M01045)
